MapMan bin: Cell wall organisation > cutin and suberin > cutin polyester biosynthesis > cutin synthase (DCR)
Species: Brassica napus
Database: MapMan bin assignment (PLAZA 5.0)
Identifier: 21.9.5.3
Parent bin: Cell wall organisation > cutin and suberin > cutin polyester biosynthesis

Genes assigned to this bin (4):
- C02p60720
- C07p43740
- A02p40820
- A06p34740
